Regulon: Tp3g10470 targets
Species: Thellungiella parvula
Database: PlantRegMap
Method: promoter motif matches that lie in conserved elements or pass the FunTFBS conservation filter

Targets with a functional binding site (FunTFBS) (24):
Tp4g07000, Tp5g16560, Tp4g23220, Tp3g06870, Tp3g15850, Tp6g23040, Tp2g27870, Tp6g14080, Tp2g29900, Tp4g16920, Tp4g02790, Tp6g20390, Tp3g15390, Tp5g17130, Tp4g23060, Tp5g08950, Tp6g37930, Tp2g29030, Tp1g36740, Tp2g06540, Tp4g25780, Tp6g34100, Tp5g07940, Tp1g14320

Targets with a motif in a conserved element (92):
Tp1g01060, Tp1g01910, Tp1g01980, Tp1g02210, Tp1g05580, Tp1g13880, Tp1g14650, Tp1g16180, Tp1g19230, Tp1g20120, Tp1g22660, Tp1g33300, Tp1g36450, Tp1g41400, Tp2g00960, Tp2g07620, Tp2g11500, Tp2g17390, Tp2g20760, Tp2g21910, Tp2g22500, Tp2g24220, Tp2g25030, Tp2g27240, Tp2g29180,
Tp3g00560, Tp3g07750, Tp3g09420, Tp3g10020, Tp3g13190, Tp3g14810, Tp3g16070, Tp3g19160, Tp3g30510, Tp3g33480, Tp3g33490, Tp4g01770, Tp4g01870, Tp4g21710, Tp4g22250, Tp4g26350, Tp5g02370, Tp5g09230, Tp5g09290, Tp5g09300, Tp5g11410, Tp5g13790, Tp5g15670, Tp5g22100, Tp5g23700,
Tp5g25370, Tp5g25680, Tp5g26380, Tp5g28180, Tp5g30690, Tp5g33320, Tp5g34220, Tp5g34520, Tp6g00360, Tp6g00740, Tp6g01210, Tp6g03190, Tp6g04120, Tp6g06740, Tp6g11820, Tp6g13470, Tp6g21440, Tp6g21960, Tp6g26110, Tp6g26340, Tp6g26940, Tp6g29630, Tp6g29920, Tp6g31980, Tp6g32450,
Tp6g32460, Tp6g37320, Tp6g38080, Tp6g38960, Tp6g40460, Tp7g01520, Tp7g20350, Tp7g21330, Tp7g22120, Tp7g22620, Tp7g23480, Tp7g23830, Tp7g26760, Tp7g29650, Tp7g30200, Tp7g32950, Tp7g34040
